AMP biosynthesis via de novo pathway in Dokdonia donghaensis DSW-1

Class: Purine metabolism. Proteins placed by automatic annotation (unreviewed entries).

Sub-pathway: AMP from IMP
Step 1 of 2: adenylosuccinate synthase (EC 6.3.4.4). Genes: purA (NV36_00230, A0A0A2GQ77)
  IMP + L-aspartate + GTP = N(6)-(1,2-dicarboxyethyl)-AMP + GDP + phosphate + 2 H(+) [RHEA:15753]
Step 2 of 2: adenylosuccinate lyase (EC 4.3.2.2). Genes: NV36_03100 (A0A0A2GTW0)
  N(6)-(1,2-dicarboxyethyl)-AMP = fumarate + AMP [RHEA:16853]
  (2S)-2-[5-amino-1-(5-phospho-beta-D-ribosyl)imidazole-4-carboxamido]succinate = 5-amino-1-(5-phospho-beta-D-ribosyl)imidazole-4-carboxamide + fumarate [RHEA:23920]
